72557.38 (emmamglass/ProbioticsAndWomensHealth): Porphyrin and chlorophyll metabolism
Organism: Achromobacter ruhlandii
23 reactions and 32 genes.
The model file names no subsystems; reactions are grouped by the subsystem or pathway that their identifiers have in BiGG, VMH, KEGG or MetaCyc, so a group may be only a fragment of its pathway.
The model names genes by KEGG entries, such as adt:APT56_03140. These are probably homologs, not this organism's own genes.

- L-Glutamate1-semialdehyde <-> 5-Aminolevulinate in the cytosol. (S)-4-Amino-5-oxopentanoate 4,5-aminomutase (EC 5.4.3.8), encoded by adt:APT56_03140 or snr:SNOUR_37845.
- 2 5-Aminolevulinate -> 2 H2O + H+ + Porphobilinogen in the cytosol. 5-Aminolevulinate hydro-lyase(adding 5-aminolevulinate and (EC 4.2.1.24), encoded by adt:APT56_27635.
- 4 Porphobilinogen + H2O -> Hydroxymethylbilane + 4 NH3 in the cytosol. (4-[2-carboxyethyl]-3-[carboxymethyl]pyrrol-2-yl)methyltransferase (hydrolysing) (EC 2.5.1.61, 4.3.1.8), encoded by adt:APT56_08285.
- Hydroxymethylbilane <-> H2O + UroporphyrinogenIII in the cytosol. Hydroxymethylbilane hydro-lyase(cyclizing) (EC 4.2.1.75), encoded by adt:APT56_08290.
- UroporphyrinogenIII + 2 S-Adenosyl-L-methionine <-> 2 S-Adenosyl-homocysteine + H+ + Precorrin 2 in the cytosol. Uroporphyrinogen Methyltransferase (EC 2.1.1.107), encoded by adt:APT56_22690 or adt:APT56_08295.
- Cobalt-precorrin 5B + S-Adenosyl-L-methionine <-> Cobalt-precorrin 6 + S-Adenosyl-homocysteine + H+ in the cytosol. S-Adenosyl-L-Methionine:Cobalt-Precorrin-5B (C1)-Methyltransferase (EC 2.1.1.195), encoded by fpr:FP2_02770 or fpa:FPR_29210 or pth:PTH_0951.
- Precorrin 2 + NAD <-> Sirohydrochlorin + NADH + 2 H+ in the cytosol. S-Adenosyl-L-methionine:uroporphyrin-III C-methyltransferase (EC 1.3.1.76), encoded by adt:APT56_22690.
- Sirohydrochlorin + Fe2+ <-> Siroheme + 2 H+ in the cytosol. Sirohydrochlorin Ferrochelatase (EC 4.99.1.4), encoded by adt:APT56_22690.
- Co2+ + Sirohydrochlorin <-> Cobalt-precorrin 2 + 2 H+ in the cytosol. Anaerobic Cobalt Chelatase (EC 4.99.1.3), encoded by kal:KALB_1452.
- 4 H+ + UroporphyrinogenIII -> 4 CO2 + CoproporphyrinogenIII in the cytosol. Uroporphyrinogen Iii Decarboxylase (EC 4.1.1.37), encoded by adt:APT56_02195.
- O2 + CoproporphyrinogenIII + 2 H+ -> ProtoporphyrinogenIX + 2 H2O + 2 CO2 in the cytosol. Coproporphyrinogen Iii Oxidase (EC 1.3.3.3), encoded by adt:APT56_09210.
- 2 S-Adenosyl-L-methionine + CoproporphyrinogenIII <-> 2 CO2 + 2 L-Methionine + ProtoporphyrinogenIX + 2 5'-Deoxyadenosine in the cytosol. Coproporphyrinogen-Iii:S-Adenosyl-L-Methionine Oxidoreductase(Decarboxylating) (EC 1.3.98.3, 1.3.99.22), encoded by csr:Cspa_c34350 or adt:APT56_09955 or lpil:LIP_2665.
- 3 O2 + 2 ProtoporphyrinogenIX <-> 6 H2O + 2 Protoporphyrin in the cytosol. Protoporphyrinogen Oxidase (Ppox) (EC 1.3.3.4), encoded by cdi:DIP0408 or moo:BWL13_01826.
- Protoporphyrin + Fe2+ <-> Heme + 2 H+ in the cytosol. FCLT (EC 4.99.1.1), encoded by adt:APT56_05575.
- H2O + Heme + Farnesyldiphosphate <-> hemeO + PPi + H+ in the cytosol. Heme O Biosynthesis (EC 2.5.1.-), encoded by adt:APT56_01435.
- Mg + H2O + ATP + Protoporphyrin <-> Mg-protoporphyrin IX + ADP + Phosphate + 3 H+ in the cytosol. Magnesium-protoporphyrin IX chelatase (EC 6.6.1.1), encoded by cdh:CDB402_1400 or paut:Pdca_14000.
- O2 + 4 H+ + 4 Fe2+ <-> 4 fe3 + 2 H2O in the cytosol. Ferroxidase, Iron Ii:Oxygen Oxidoreductase (EC 1.16.3.1), encoded by adt:APT56_26490 or dvn:HQ394_11640 or axo:NH44784_020501 or acac:EYQ97_13500.
- Co2+ + Hydrogenobyrinate diamide + H2O + ATP <-> Cob(II)yrinate diamide + ADP + Phosphate + 5 H+ in the cytosol. Hydrogenobyrinic-Acid-A,C-Diamide:Cobalt Cobalt-Ligase (Adp-Forming) (EC 6.6.1.2), encoded by sfa:Sfla_3028.
- UroporphyrinogenI + 4 H+ -> CoproporphyrinogenI + 4 CO2 in the cytosol. RXN-10642 (EC 4.1.1.37), encoded by adt:APT56_02195.
- Cobinamide + ATP <-> Adenosyl cobinamide + Triphosphate in the cytosol. ATP:cobinamide Cobeta-adenosyltransferase (EC 2.5.1.17), encoded by adt:APT56_27250 or tto:Thethe_02117.
- Cob(I)yrinate diamide + ATP <-> Adenosyl cobyrinate diamide + Triphosphate in the cytosol. ATP:cob(I)yrinic acid-a,c-diamide Cobeta-adenosyltransferase (EC 2.5.1.17), encoded by adt:APT56_27250 or tto:Thethe_02117.
- Cbl + ATP <-> Calomide + Triphosphate in the cytosol. Atp:Cob(I)Alamin Co-Beta-Adenosyltransferase (EC 2.5.1.17), encoded by adt:APT56_27250 or tto:Thethe_02117.
- Dimethylbenzimidazole + Nicotinate ribonucleotide <-> alpha-Ribazole 5'-phosphate + H+ + Niacin in the cytosol. CobT (EC 2.4.2.21), encoded by bpsa:BBU_1201 or haxi:HAALTHF_42550n or bpl:BURPS1106A_1037.

Genes: adt:APT56_09210, adt:APT56_03140, snr:SNOUR_37845, adt:APT56_05575, adt:APT56_26490, dvn:HQ394_11640, axo:NH44784_020501, acac:EYQ97_13500, csr:Cspa_c34350, adt:APT56_09955, lpil:LIP_2665, sfa:Sfla_3028, adt:APT56_22690, adt:APT56_08295, fpr:FP2_02770, fpa:FPR_29210, pth:PTH_0951, adt:APT56_08285, adt:APT56_01435, adt:APT56_08290, cdi:DIP0408, moo:BWL13_01826, adt:APT56_02195, cdh:CDB402_1400, paut:Pdca_14000, kal:KALB_1452, adt:APT56_27250, tto:Thethe_02117, bpsa:BBU_1201, haxi:HAALTHF_42550n, bpl:BURPS1106A_1037, adt:APT56_27635